Prephenate biosynthesis in Campylobacter mucosalis CCUG 21559

Class: Metabolic intermediate biosynthesis. Proteins placed by automatic annotation (unreviewed entries).

Sub-pathway: prephenate from chorismate
Step 1 of 1: chorismate mutase (EC 5.4.99.5); prephenate dehydratase (EC 4.2.1.51). Genes: pheA (CMUC_0168, A0A6G5QEJ8)
  chorismate = prephenate [RHEA:13897]
  prephenate + H(+) = 3-phenylpyruvate + CO2 + H2O [RHEA:21648]
